Ligand: IL31
Organism: Canis lupus familiaris

Receptors in cell-cell communication lists:
IL31RA: listed by ConnectomeDB2025; inferred from the human pair; PMID 15184896
OSMR: listed by ConnectomeDB2025; inferred from the human pair; PMID 15184896